# Carbohydrate metabolism > starch metabolism > degradation > maltose metabolism

Organism: Acer truncatum
Source: MapMan bin assignment (PLAZA 5.0)

Carbohydrate metabolism > starch metabolism > degradation > maltose metabolism > cytosolic glucanotransferase (DPE2) (1):
Atru.chr1.1378

Carbohydrate metabolism > starch metabolism > degradation > maltose metabolism > cytosolic alpha-glucan phosphorylase (1):
Atru.chr3.4064

Identifier: 3.2.3.5
Parent bin: Carbohydrate metabolism > starch metabolism > degradation
Child terms with annotated genes: Carbohydrate metabolism > starch metabolism > degradation > maltose metabolism > cytosolic glucanotransferase (DPE2) (1); Carbohydrate metabolism > starch metabolism > degradation > maltose metabolism > cytosolic alpha-glucan phosphorylase (1)
